S-adenosylmethioninamine biosynthesis in Desulfallas thermosapovorans DSM 6562

Class: Amine and polyamine biosynthesis. Proteins placed by automatic annotation (unreviewed entries).

Sub-pathway: S-adenosylmethioninamine from S-adenosyl-L-methionine
Step 1 of 1: adenosylmethionine decarboxylase (EC 4.1.1.50). Genes: speH (LX24_01979, A0A5S4ZQC7)
  S-adenosyl-L-methionine + H(+) = S-adenosyl 3-(methylsulfanyl)propylamine + CO2 [RHEA:15981]
